# F2r
Organism: Mus musculus (translated from human by orthology)
Modification: phosphorylation
Evidence: text mining, prediction, high-throughput screens or automatic expansion of pathway diagrams; not curated as such by hand; the effect may be indirect
Protein name: Proteinase-activated receptor 1

Proteins and sites reported downstream:
- Ccdc88a: Ser245 [REACH; PMID 28209925]
- Gsk3b: Ser9 [REACH, Sparser; PMID 21320285]
- Mapt: Ser554 [REACH, Sparser; PMID 21248138, 22952452, 27023670, 27708431, 32169355, 32747449, 32851560]; Ser648 [REACH, Sparser; PMID 21248138, 27023670, 32169355]
- Pard3: Ser144 [REACH; PMID 27462467]; Ser869 [REACH; PMID 27462467]
- Pde3a: Ser310 [BEL-Large-Corpus; PMID 19261611]; Ser435 [BEL-Large-Corpus; PMID 19261611]; Ser492 [BEL-Large-Corpus; PMID 19261611]
- Ppp1r12a: Thr596 [REACH; PMID 22326025]; Thr852 [Sparser; PMID 19064814]
- Ptk2: Tyr397 [REACH, Sparser; PMID 19917775]; Tyr428 [REACH, Sparser; PMID 19917775]
- Src: Tyr418 [REACH; PMID 30758841]; Tyr424 [REACH; PMID 30758841]